A pathway in Equus caballus.

Interactions (the order is not curated; it follows the arrows of the diagram):
1. Linoleic acid is converted to 9-HpODE (catalysed by ALOX5)
2. Linoleic acid is converted to 13-HpODE (catalysed by ALOX15)
3. Linoleic acid is converted to 12(13)-EpOME (catalysed by cytochrome P450)
4. Linoleic acid is converted to 9(10)-EpOME (catalysed by cytochrome P450)
5. 9-HpODE is converted to 9,10,13-TriHOME
6. 9-HpODE is converted to 9-HODE
7. 9-HpODE is converted to 9,12,13-TriHOME
8. 9-HODE is converted to 9-OxoODE
9. 9-HODE is converted to 9,12,13-TriHOME
10. 13-HpODE is converted to 9,12,13-TriHOME
11. 13-HpODE is converted to 13-HODE
12. 13-HODE is converted to 13-OxoODE
13. 12(13)-EpOME is converted to 12,13-DiHOME (catalysed by EPHX2)
14. 9(10)-EpOME is converted to 9,10-DiHOME (catalysed by EPHX2)

Genes and proteins (3): EPHX2, ALOX5, ALOX15

Metabolites: 9-HpODE (HMDB06940), 13-HODE (HMDB04667), cytochrome P450 (CHEBI:38559), 13-HpODE (PubChem-compound 6437847), Linoleic acid (HMDB00673), 9-HODE (PubChem-compound 5282944), 12(13)-EpOME (PubChem-compound 5356421), 12,13-DiHOME (PubChem-compound 10236635), 9(10)-EpOME (PubChem-compound 12097313), 9,10-DiHOME (PubChem-compound 5282958), 9,12,13-TriHOME (PubChem-compound 9858729), 13-OxoODE (PubChem-compound 6446027), 9-OxoODE (PubChem-compound 9839084), 9,10,13-TriHOME (PubChem-compound 5282965)

Pathway name: Linoleic acid oxylipin metabolism
Organism: Equus caballus. WikiPathways WP5137.
This pathway was inferred from Homo sapiens pathway WP5137.gpml (WP5137_r20260615163815) with a 100.0% conversion rate.
Classified as: lipid metabolic pathway; classic metabolic pathway

Linoleic acid (LA) oxylipin metabolism annotated with some of the enzymes involved.

References:
- Gabbs M et al. (2015) Advances in Our Understanding of Oxylipins Derived from Dietary PUFAs. Adv Nutr. PMID 26374175